Nitrate reduction (assimilation) in Mariniphaga anaerophila

Class: Nitrogen metabolism. Proteins placed by automatic annotation (unreviewed entries).

Member: nitrite reductase (cytochrome; ammonia-forming) (EC 1.7.2.2). Genes: nrfA (SAMN05444274_104154, A0A1M5A2B3)
  6 Fe(III)-[cytochrome c] + NH4(+) + 2 H2O = 6 Fe(II)-[cytochrome c] + nitrite + 8 H(+) [RHEA:13089]
